Organism: Rattus norvegicus (translated from human by orthology)
Evidence: text mining, prediction, high-throughput screens or automatic expansion of pathway diagrams; not curated as such by hand

Text-mined or predicted regulation:
- A6KJL2 induces transcription of [this gene product] [GEREDB; PMID 9315908]
- Ttf1 induces transcription of [this gene product] [ExTRI; PMID 11914369]
- Transcription factors without a cited paper, each regulates transcription of [this gene product]: A0A8I5ZMQ8, A6IHU9, E2f4, Egr1, Esr1, Fos, Foxa1, Gata3, Hnf4a, Mitf [PAZAR, DoRothEA confidence D]; A0A8I6GBK7, A6I0N3, A6IHA5, Hsf1, Kdm5b, Snai2, Zfp1007l1, Zfp273l-ps1 [ReMap, DoRothEA confidence D]; Suz12 [ENCODE-proximal]; Tfap2c [ARACNe-GTEx, PAZAR, DoRothEA confidence D]; Tp63 [ARACNe-GTEx, ReMap, DoRothEA confidence C]

Target: Wnt7b
Identifier: A0A0G2K3B7